Adenosylcobalamin biosynthesis in Sphingomonas naasensis

Class: Cofactor biosynthesis. Proteins placed by automatic annotation (unreviewed entries).

Sub-pathway: adenosylcobalamin from cob(II)yrinate a,c-diamide
Step 2 of 7: corrinoid adenosyltransferase (EC 2.5.1.17). Genes: E5A74_10690 (A0A4S1WGT6)
  2 cob(II)alamin + reduced [electron-transfer flavoprotein] + 2 ATP = 2 adenosylcob(III)alamin + 2 triphosphate + oxidized [electron-transfer flavoprotein] + 3 H(+) [RHEA:28671]
  2 cob(II)yrinate a,c diamide + reduced [electron-transfer flavoprotein] + 2 ATP = 2 adenosylcob(III)yrinate a,c-diamide + 2 triphosphate + oxidized [electron-transfer flavoprotein] + 3 H(+) [RHEA:11528]
